Organism: Trifolium pratense
Source: MapMan bin assignment (PLAZA 5.0)

Genes assigned to this bin (3):
- TPR.G1848
- TPR.G31197
- TPR.G31201

MapMan bin: Phytohormone action > signalling peptides > NCRP (non-cysteine-rich-peptide) category > CIF-peptide activity > CIF-precursor polypeptide
Identifier: 11.10.1.4.2
Parent bin: Phytohormone action > signalling peptides > NCRP (non-cysteine-rich-peptide) category > CIF-peptide activity
